MRPS35: predicted functional interactions
Reactome functional interaction network. Organism: Homo sapiens.

MRPS35 has a predicted functional interaction (classifier score) with FASTKD2 (0.88).